7,8-dihydroneopterin triphosphate biosynthesis in Zapornia atra

Class: Cofactor biosynthesis. Proteins placed by automatic annotation (unreviewed entries).

Sub-pathway: 7,8-dihydroneopterin triphosphate from GTP
Step 1 of 1: GTP cyclohydrolase I (EC 3.5.4.16). Genes: Gch1 (ZAPATR_R07583, A0A7L3FVJ5)
  GTP + H2O = 7,8-dihydroneopterin 3'-triphosphate + formate + H(+) [RHEA:17473]
